One subsystem of KBase model GCF_000146065.2, a genome-scale metabolic model of Candidatus Cloacimonas acidaminivorans str. Evry: 3 reactions and 1 gene.
The model file names no subsystems; reactions are grouped by the subsystem or pathway that their identifiers have in BiGG, VMH, KEGG or MetaCyc, so a group may be only a fragment of its pathway.

1. Acetyl-CoA:acetyl-CoA C-acetyltransferase, EC 2.3.1.9
   2 Acetyl-CoA ⇌ CoA + Acetoacetyl-CoA  (cytosol)
   Genes: CLOAM_RS03880 or CLOAM_RS03880

2. Fatty acid oxidation (double bond on odd num. carbon), peroxisomal
   6 NADH + 7 Acetyl-CoA + 5 H2O2 + 7 H+ → 6 H2O + 6 NAD + 5 O2 + 6 CoA + Tetradecenoyl-CoA  (cytosol)

3. Fatty acid oxidation (double bond on odd num. carbon), peroxisomal
   8 NADH + 9 Acetyl-CoA + 7 H2O2 + 9 H+ → 8 H2O + 8 NAD + 7 O2 + 8 CoA + Octadecenoyl-CoA  (cytosol)

Subsystem: Fatty Acid Degradation